Pathway: Bacterial secretion system - Moritella sp. 36
KEGG pathway moq03070
Organism: Moritella sp. 36 (Prokaryotes > Bacteria > other Gammaproteobacteria > Moritella)
Genes are placed on KEGG's reference pathway by orthology. The organism may not use every step.
Class: Environmental Information Processing > Membrane transport

Gram-negative bacteria secrete a wide range of proteins whose functions include biogenesis of organelles, such as pilli and flagella, nutrient acquisition, virulence, and efflux of drugs and other toxins. Six distinct secretion systems have been shown to mediate protein export through the inner and outer membranes of Gram-negative bacteria. These pathways are highly conserved throughout the Gram-negative bacterial species. In Gram-positive bacteria, secreted proteins are commonly translocated across the single membrane by the Sec pathway or the two-arginine (Tat) pathway.

## Genes
* HWV03_01780: TolC family outer membrane protein [K12340]
* gspD (HWV03_20790): type II secretion system secretin GspD [K02453]
* gspC (HWV03_20795): type II secretion system protein GspC [K02452]
* gspF (HWV03_20780): type II secretion system inner membrane protein GspF [K02455]
* gspG (HWV03_20775): type II secretion system major pseudopilin GspG [K02456]
* HWV03_14240: prepilin-type N-terminal cleavage/methylation domain-containing protein [K02456]
* gspH (HWV03_20770): type II secretion system minor pseudopilin GspH [K02457]
* gspI (HWV03_20765): type II secretion system minor pseudopilin GspI [K02458]
* gspJ (HWV03_20760): type II secretion system minor pseudopilin GspJ [K02459]
* gspK (HWV03_20755): type II secretion system minor pseudopilin GspK [K02460]
* gspL (HWV03_20750): type II secretion system protein GspL [K02461]
* HWV03_20745: type II secretion system protein M [K02462]
* gspE (HWV03_20785): type II secretion system ATPase GspE [K02454; EC 7.4.2.8]
* HWV03_10400: type II/IV secretion system protein [K02454; EC 7.4.2.8]
* secD (HWV03_18435): protein translocase subunit SecD [K03072]
* secD (HWV03_05265): protein translocase subunit SecD [K03072]
* secF (HWV03_18430): protein translocase subunit SecF [K03074]
* secF (HWV03_05270): protein translocase subunit SecF [K03074]
* secE (HWV03_21080): preprotein translocase subunit SecE [K03073]
* secG (HWV03_03675): preprotein translocase subunit SecG [K03075]
* secY (HWV03_00770): preprotein translocase subunit SecY [K03076]
* yajC (HWV03_18440): preprotein translocase subunit YajC [K03210]
* yidC (HWV03_22450): membrane protein insertase YidC [K03217]
* secA (HWV03_01305): preprotein translocase subunit SecA [K03070; EC 7.4.2.8]
* ftsY (HWV03_01430): signal recognition particle-docking protein FtsY [K03110]
* secB (HWV03_00855): protein-export chaperone SecB [K03071]
* ffh (HWV03_19880): signal recognition particle protein [K03106; EC 3.6.5.4]
* tatA (HWV03_22185): twin-arginine translocase TatA/TatE family subunit [K03116]
* tatB (HWV03_22180): Sec-independent protein translocase subunit TatB [K03117]
* tatC (HWV03_22175): twin-arginine translocase subunit TatC [K03118]
* tssI (HWV03_06055): type VI secretion system tip protein VgrG [K11904]
* tssI (HWV03_11815): type VI secretion system tip protein VgrG [K11904]
* HWV03_05955: type VI secretion system tube protein Hcp [K11903]
* HWV03_11820: type VI secretion system tube protein Hcp [K11903]
* tssJ (HWV03_06020): type VI secretion system lipoprotein TssJ [K11906]
* tssJ (HWV03_11945): type VI secretion system lipoprotein TssJ [K11906]
* tssM (HWV03_06035): type VI secretion system membrane subunit TssM [K11891]
* tssM (HWV03_11930): type VI secretion system membrane subunit TssM [K11891]
* tssL (HWV03_11935): type VI secretion system protein TssL [K11892]
* tssH (HWV03_05990): type VI secretion system ATPase TssH [K11907]
* tssH (HWV03_11825): type VI secretion system ATPase TssH [K11907]

## Compounds on the reference map, across all species
ATP
